Lipoprotein biosynthesis (N-acyl transfer) in Starkeya nomas

Class: Protein modification. Proteins placed by automatic annotation (unreviewed entries).

Member: apolipoprotein N-acyltransferase (EC 2.3.1.269). Genes: lnt (STARVERO_03953, A0A5S9Q3P1)
  N-terminal S-1,2-diacyl-sn-glyceryl-L-cysteinyl-[lipoprotein] + a glycerophospholipid = N-acyl-S-1,2-diacyl-sn-glyceryl-L-cysteinyl-[lipoprotein] + a 2-acyl-sn-glycero-3-phospholipid + H(+) [RHEA:48228]
